Pathway: Teichoic acid biosynthesis - Lederbergia lenta
KEGG pathway blen00552
Organism: Lederbergia lenta (Prokaryotes > Bacteria > Bacilli > Lederbergia)
Derived from the reference map by orthology, which does not show that the pathway is active here.
Class: Metabolism > Glycan biosynthesis and metabolism

## Reactions
- di-trans,poly-cis-Undecaprenyl diphosphate => di-trans,poly-cis-Undecaprenyl phosphate. di-trans,poly-cis-Undecaprenyl diphosphate + H2O <=> di-trans,poly-cis-Undecaprenyl phosphate + Orthophosphate (R05627, EC 3.6.1.27). Catalysed by undecaprenyl-diphosphatase: uppP (NCTC4824_00445); undecaprenyl-diphosphatase: bcrC (NCTC4824_01487).
- UDP-N-acetyl-D-glucosamine + di-trans,poly-cis-Undecaprenyl phosphate => N-Acetyl-alpha-D-glucosaminyl-diphospho-ditrans,octacis-undecaprenol. UDP-N-acetyl-D-glucosamine + di-trans,poly-cis-Undecaprenyl phosphate <=> N-Acetyl-alpha-D-glucosaminyl-diphospho-ditrans,octacis-undecaprenol + UMP (R12859, EC 2.7.8.33). Catalysed by UDP-GlcNAc:undecaprenyl-phosphate/decaprenyl-phosphate GlcNAc-1-phosphate transferase: wecA (NCTC4824_03839).
- N-Acetyl-alpha-D-glucosaminyl-diphospho-ditrans,octacis-undecaprenol + UDP-N-acetyl-D-mannosamine => N-Acetyl-beta-D-mannosaminyl-(1->4)-N-acetyl-alpha-D-glucosaminyl-diphospho-ditrans,octacis-undecaprenol. UDP-N-acetyl-D-mannosamine + N-Acetyl-alpha-D-glucosaminyl-diphospho-ditrans,octacis-undecaprenol <=> N-Acetyl-beta-D-mannosaminyl-(1->4)-N-acetyl-alpha-D-glucosaminyl-diphospho-ditrans,octacis-undecaprenol + UDP (R06129, EC 2.4.1.187). Catalysed by N-acetylglucosaminyldiphosphoundecaprenol N-acetyl-beta-D-mannosaminyltransferase: tagA (NCTC4824_03840).
- N-Acetyl-beta-D-mannosaminyl-(1->4)-N-acetyl-alpha-D-glucosaminyl-diphospho-ditrans,octacis-undecaprenol + CDP-glycerol => 4-O-[(2R)-1-Glycerophospho]-N-acetyl-beta-D-mannosaminyl-(1->4)-N-acetyl-alpha-D-glucosaminyl-diphospho-ditrans,octacis-undecaprenol. CDP-glycerol + N-Acetyl-beta-D-mannosaminyl-(1->4)-N-acetyl-alpha-D-glucosaminyl-diphospho-ditrans,octacis-undecaprenol <=> CMP + 4-O-[(2R)-1-Glycerophospho]-N-acetyl-beta-D-mannosaminyl-(1->4)-N-acetyl-alpha-D-glucosaminyl-diphospho-ditrans,octacis-undecaprenol (R12860, EC 2.7.8.44). Catalysed by teichoic acid glycerol-phosphate primase: tagF_4 (NCTC4824_03836).
- CDP-glycerol + 4-O-[(2R)-1-Glycerophospho]-N-acetyl-beta-D-mannosaminyl-(1->4)-N-acetyl-alpha-D-glucosaminyl-diphospho-ditrans,octacis-undecaprenol => PolyGroP-WTA. n CDP-glycerol + 4-O-[(2R)-1-Glycerophospho]-N-acetyl-beta-D-mannosaminyl-(1->4)-N-acetyl-alpha-D-glucosaminyl-diphospho-ditrans,octacis-undecaprenol <=> n CMP + PolyGroP-WTA (R12861, EC 2.7.8.12). Catalysed by CDP-glycerol glycerophosphotransferase: tagF_1 (NCTC4824_03822), tagF_2 (NCTC4824_03831), tagF_3 (NCTC4824_03832).
- CDP-ribitol + 4-O-[(2R)-1-Glycerophospho]-N-acetyl-beta-D-mannosaminyl-(1->4)-N-acetyl-alpha-D-glucosaminyl-diphospho-ditrans,octacis-undecaprenol => Und-PP-GlcNAc-ManNAc-GroP-RboP. CDP-ribitol + 4-O-[(2R)-1-Glycerophospho]-N-acetyl-beta-D-mannosaminyl-(1->4)-N-acetyl-alpha-D-glucosaminyl-diphospho-ditrans,octacis-undecaprenol <=> CMP + Und-PP-GlcNAc-ManNAc-GroP-RboP (R12864, EC 2.7.8.46). Catalysed by teichoic acid ribitol-phosphate primase: tarK (NCTC4824_03821).
- UDP-N-acetyl-alpha-D-glucosamine => UDP-2-acetamido-4-dehydro-2,6-dideoxyglucose. UDP-N-acetyl-alpha-D-glucosamine <=> UDP-2-acetamido-4-dehydro-2,6-dideoxyglucose + H2O (R10266, EC 4.2.1.135). Catalysed by UDP-N-acetylglucosamine 4,6-dehydratase: capD_1 (NCTC4824_01823), capD_2 (NCTC4824_03808).
- UDP-D-glucose + 1,2-Diacyl-sn-glycerol => beta-Glc-DAG. UDP-D-glucose + 1,2-Diacyl-sn-glycerol <=> UDP + beta-Glc-DAG (R12898, EC 2.4.1.315). Catalysed by processive 1,2-diacylglycerol beta-glucosyltransferase: ykoN (NCTC4824_00308).
- UDP-D-glucose + beta-Glc-DAG => Glc2-DAG. UDP-D-glucose + beta-Glc-DAG <=> UDP + Glc2-DAG (R12899, EC 2.4.1.315). Catalysed by processive 1,2-diacylglycerol beta-glucosyltransferase: ykoN.
- Phosphatidylglycerol + Glc2-DAG => GroP-Glc2DAG. Phosphatidylglycerol + Glc2-DAG <=> 1,2-Diacyl-sn-glycerol + GroP-Glc2DAG (R12900, EC 2.7.8.20). Catalysed by lipoteichoic acid synthase: yqgS (NCTC4824_01718), ltaS1 (NCTC4824_03391), ltaS2 (NCTC4824_04293).
- Phosphatidylglycerol + GroP-Glc2DAG => Polyglycerolphosphate lipoteichoic acid. n Phosphatidylglycerol + GroP-Glc2DAG <=> n 1,2-Diacyl-sn-glycerol + Polyglycerolphosphate lipoteichoic acid (R12901). Catalysed by lipoteichoic acid synthase: yqgS, ltaS1, ltaS2.
- Phosphatidylglycerol + GroP-Gal-Glc-DAG => Polyglycerolphosphate lipoteichoic acid. n Phosphatidylglycerol + GroP-Gal-Glc-DAG <=> n 1,2-Diacyl-sn-glycerol + Polyglycerolphosphate lipoteichoic acid (R12813). Catalysed by lipoteichoic acid synthase: yqgS, ltaS1, ltaS2.

## Other genes on the map
- lytR (NCTC4824_03709): polyisoprenyl-teichoic acid--peptidoglycan teichoic acid transferase [K01005; EC 2.7.8.-]
- ywtF (NCTC4824_03838): polyisoprenyl-teichoic acid--peptidoglycan teichoic acid transferase [K01005; EC 2.7.8.-]
